Organism: Caloramator australicus RC3. Proteins placed by automatic annotation (unreviewed entries).

Member: 6-carboxytetrahydropterin synthase (EC 4.1.2.50). Genes: CAAU_1557 (I7J5C2), CAAU_2026 (I7K941)
  7,8-dihydroneopterin 3'-triphosphate + H2O = 6-carboxy-5,6,7,8-tetrahydropterin + triphosphate + acetaldehyde + 2 H(+) [RHEA:27966]
Member: 7-carboxy-7-deazaguanine synthase (EC 4.3.99.3). Genes: queE (CAAU_2025, I7KVN5)
  6-carboxy-5,6,7,8-tetrahydropterin + H(+) = 7-carboxy-7-carbaguanine + NH4(+) [RHEA:27974]
Member: 7-cyano-7-deazaguanine synthase (EC 6.3.4.20). Genes: queC (CAAU_2027, I7LHK9)
  7-carboxy-7-carbaguanine + NH4(+) + 2 ATP = 7-cyano-7-carbaguanine + 2 AMP + 2 diphosphate + 2 H(+) [RHEA:27982]

Pathway: 7-cyano-7-deazaguanine biosynthesis (purine metabolism) in Caloramator australicus RC3.
